AGORA2 Catenibacterium mitsuokai ERR1022284: Fatty acid oxidation
Organism: Catenibacterium mitsuokai ERR1022284
3 reactions and 9 genes.

reaction | equation | compartment | EC | gene rule | PMID
ACCOAC: Acetyl Coenzyme A Carboxylase | Acetyl-CoA + ATP + Bicarbonate -> ADP + H+ + Malonyl-CoA + phosphate | cytosol | 6.4.1.2 | ERR1022284.contigs.RAST.CDS.5260 | -
MCOATA: Malonyl Coenzyme A-Acp Transacylase | acyl carrier protein + Malonyl-CoA <-> CoA + Malonyl-[acyl-carrier protein] | cytosol | 2.3.1.85 | ERR1022284.contigs.RAST.CDS.687 or ERR1022284.contigs.RAST.CDS.2573 | -
ACOATA: Acetyl Coenzyme A Acp Transacylase | acyl carrier protein + Acetyl-CoA <-> Acetyl-ACP + CoA | cytosol | 2.3.1.38 | (ERR1022284.contigs.RAST.CDS.685 or ERR1022284.contigs.RAST.CDS.5832) and (ERR1022284.contigs.RAST.CDS.690 or ERR1022284.contigs.RAST.CDS.5060 or ERR1022284.contigs.RAST.CDS.3741 or ERR1022284.contigs.RAST.CDS.2743) | -

Genes: ERR1022284.contigs.RAST.CDS.5260, ERR1022284.contigs.RAST.CDS.685, ERR1022284.contigs.RAST.CDS.5832, ERR1022284.contigs.RAST.CDS.690, ERR1022284.contigs.RAST.CDS.5060, ERR1022284.contigs.RAST.CDS.3741, ERR1022284.contigs.RAST.CDS.2743, ERR1022284.contigs.RAST.CDS.687, ERR1022284.contigs.RAST.CDS.2573